Eif4h
Organism: Rattus norvegicus (translated from human by orthology)
Evidence: text mining, prediction, high-throughput screens or automatic expansion of pathway diagrams; not curated as such by hand
Identifier: Q5XI72
Protein name: Eukaryotic translation initiation factor 4H

Text-mined or predicted regulation:
Phosphorylation at Ser21 by Rps6ka5 [PhosphoNetworks]; A0A8I6A2T9 [PhosphoNetworks]